Chromatin organisation > nucleosome remodeling > other chromatin remodeling activities > Rad54-like group > chromatin remodeling factor (ATRX)
Tripterygium wilfordii, MapMan bin assignment (PLAZA 5.0)

Identifier: 12.4.8.1.2
Parent bin: Chromatin organisation > nucleosome remodeling > other chromatin remodeling activities > Rad54-like group

Genes assigned to this bin (1):
- TWI60G0140
